Organism: Pelolinea submarina MO-CFX1, genome GCF_003966975.1 (Chloroflexota); 3 of 8 orthologous groups of one pathway present.

- UbiE, Ubiquinone/menaquinone biosynthesis C-methylase UbiE/MenG (COG2226): Pelsub_RS00425 (WP_116225108.1, 240 aa), Pelsub_RS00915 (WP_116225200.1, 301 aa), Pelsub_RS02985 (WP_116226225.1, 281 aa), Pelsub_RS06810 (WP_116224474.1, 192 aa), Pelsub_RS07120 (WP_174233250.1, 259 aa), Pelsub_RS07385 (WP_116224365.1, 241 aa), Pelsub_RS08135 (WP_116224224.1, 268 aa), Pelsub_RS08655 (WP_116224128.1, 251 aa), Pelsub_RS09985 (WP_116223884.1, 267 aa), Pelsub_RS10820 (WP_116223721.1, 266 aa), Pelsub_RS13045 (WP_116225477.1, 217 aa), Pelsub_RS13750 (WP_116225611.1, 288 aa), Pelsub_RS14190 (WP_116225696.1, 201 aa), Pelsub_RS14795 (WP_116226058.1, 230 aa)
- BioF, 7-keto-8-aminopelargonate synthetase (COG0156; EC 2.3.1.47): Pelsub_RS10045 (WP_116223872.1, 392 aa), Pelsub_RS13630 (WP_116225587.1, 392 aa)
  6-carboxyhexanoyl-[ACP] + L-alanine + H(+) = (8S)-8-amino-7-oxononanoate + holo-[ACP] + CO2
- BirA2, Biotin-protein ligase (COG0340; EC 6.3.4.15): Pelsub_RS13365 (WP_116225537.1, 264 aa)
  biotin + L-lysyl-[protein] + ATP = N(6)-biotinyl-L-lysyl-[protein] + AMP + diphosphate + H(+)
Not found in this genome: CypX (COG2124), BioW (COG1424), BioA (COG0161), BioD (COG0132), BioB (COG0502)

Pathway or system: Biotin biosynthesis.
